Reactions with no subsystem in Orientia tsutsugamushi str Boryong
Subsystem of EMBL GEMs Orientia tsutsugamushi str Boryong, a genome-scale metabolic model of Orientia tsutsugamushi str Boryong. It holds 5 reactions and 4 genes.

1. Oxygen Independent coproporphyrinogen-III oxidase (CPPPGOAN2_1)
   2 S-Adenosyl-L-methionine + Coproporphyrinogen III + 2 Nicotinamide adenine dinucleotide phosphate - reduced + 2 Ferredoxin (oxidized form 4:2) => 2 CO2 + 2 5'-Deoxyadenosine + 2 H+ + 2 L-Methionine + 2 Nicotinamide adenine dinucleotide phosphate + Protoporphyrinogen IX + 2 Ferredoxin (reduced form 4:2)  (cytosol)
   Genes: WP_041621335.1

2. Biomass reaction (Growth)
   0.000215957 10-Formyltetrahydrofolate + 0.497466 L-Alanine + 0.000215957 S-Adenosyl-L-methionine + 0.286451 L-Arginine + 0.233442 L-Asparagine + 0.233442 L-Aspartate + 52.4155 ATP + 0.00504062 Calcium + 0.00504062 Chloride + 0.000557809 Coenzyme A + 9.68419e-05 Co2+ + 0.129292 CTP + 0.000686609 Cu2+ + 0.0886878 L-Cysteine + 0.0253397 DATP + 0.0261638 DCTP + 0.0261638 DGTP + 0.0253397 DTTP + 0.000215957 Flavin adenine dinucleotide oxidized + 0.00650293 Fe2+ + 0.00756142 Fe3+ + 0.254849 L-Glutamine + 0.254849 L-Glutamate + 0.59329 Glycine + 0.208303 GTP + 47.0666 H2O + 0.0917461 L-Histidine + 0.281354 L-Isoleucine + 0.189029 Potassium + 0.436303 L-Leucine + 0.332324 L-Lysine + 0.148832 L-Methionine + 0.00840103 Magnesium + 0.000215957 5,10-Methylenetetrahydrofolate + 0.000669178 Mn2+ + 9.68419e-05 Menaquinol 8 + 0.00177318 Nicotinamide adenine dinucleotide + 0.000432883 Nicotinamide adenine dinucleotide phosphate + 0.179414 L-Phenylalanine + 0.214074 L-Proline + 0.000215957 Pyridoxal 5'-phosphate + 0.000215957 Riboflavin + 0.208977 L-Serine + 0.004201 Sulfate + 0.000215957 5,6,7,8-Tetrahydrofolate + 0.000215957 Thiamine diphosphate + 0.245675 L-Threonine + 0.0550478 L-Tryptophan + 0.133541 L-Tyrosine + 0.0968419 Undecaprenyl-diphospho-N-acetylmuramoyl-(N-acetylglucosamine)-L-ala-D-glu-meso-2,6-diaminopimeloyl-D-ala-D-ala + 0.139553 UTP + 0.409798 L-Valine + 0.000330231 Zinc => 52.2462 ADP + 52.2462 H+ + 52.242 Phosphate + 0.749462 Diphosphate  (cytosol)

3. Glutaredoxin reductase (GRXR), EC 1.8.4.2
   Glutaredoxin (oxidized) + 2 Reduced glutathione => Glutaredoxin (reduced) + Oxidized glutathione  (cytosol)
   Genes: WP_011944597.1 or WP_041621330.1

4. Nicotinate phosphoribosyltransferase (NCTPPRT)
   Nicotinate D-ribonucleotide + Diphosphate <=> H+ + Nicotinate + 5-Phospho-alpha-D-ribose 1-diphosphate  (cytosol)

5. Phosphoglycerate kinase (PGK_1)
   3-Phospho-D-glyceroyl phosphate + ADP <=> 3-Phospho-D-glycerate + ATP  (cytosol)
   Genes: WP_011944718.1